L-arginine biosynthesis in Botrytis tulipae

Class: Amino-acid biosynthesis. Proteins placed by automatic annotation (unreviewed entries).

Sub-pathway: L-arginine from L-ornithine and carbamoyl phosphate
Step 3 of 3: argininosuccinate lyase (EC 4.3.2.1). Genes: BTUL_0086g00060 (A0A4Z1EP71)
  2-(N(omega)-L-arginino)succinate = fumarate + L-arginine [RHEA:24020]

Sub-pathway: N(2)-acetyl-L-ornithine from L-glutamate
Step 1 of 4: amino-acid N-acetyltransferase (EC 2.3.1.1). Genes: BTUL_0111g00170 (A0A4Z1EQS3)
  L-glutamate + acetyl-CoA = N-acetyl-L-glutamate + CoA + H(+) [RHEA:24292]
Step 1 of 4: amino-acid N-acetyltransferase (EC 2.3.1.1); glutamate N-acetyltransferase (EC 2.3.1.35). Genes: BTUL_0129g00160 (A0A4Z1EE22), BTUL_0116g00360 (A0A4Z1EI89)
  L-glutamate + acetyl-CoA = N-acetyl-L-glutamate + CoA + H(+) [RHEA:24292]
  N(2)-acetyl-L-ornithine + L-glutamate = N-acetyl-L-glutamate + L-ornithine [RHEA:15349]

Not placed at a step:
Other members. Genes: BTUL_0116g00230 (A0A4Z1EKL6), BTUL_0093g00390 (A0A4Z1EKZ2), BTUL_0030g00680 (A0A4Z1F465), BTUL_0007g00670 (A0A4Z1F5U6)
